Pathway: Amino sugar and nucleotide sugar metabolism - Pseudomonas luteola
KEGG pathway plul00520
Organism: Pseudomonas luteola (Prokaryotes > Bacteria > other Gammaproteobacteria > Pseudomonas)
The steps and any description are KEGG's general ones. This genome's genes are matched to them by orthology.
Class: Metabolism > Glycan biosynthesis and metabolism

[UDP-MurNAc biosynthesis, Fru-6P => UDP-MurNAc (module M00995, complete in this genome)]
Step 1: D-Fructose 6-phosphate => D-Glucosamine 6-phosphate. L-Glutamine + D-Fructose 6-phosphate <=> L-Glutamate + D-Glucosamine 6-phosphate (R00768, EC 2.6.1.16). Catalysed by glutamine---fructose-6-phosphate transaminase (isomerizing): FOB45_08555, glmS (FOB45_25370).
Step 2: D-Glucosamine 6-phosphate <=> alpha-D-Glucosamine 1-phosphate. alpha-D-Glucosamine 1-phosphate <=> D-Glucosamine 6-phosphate (R02060, EC 5.4.2.10). Catalysed by phosphoglucosamine mutase: glmM (FOB45_22985).
Step 3: alpha-D-Glucosamine 1-phosphate => N-Acetyl-alpha-D-glucosamine 1-phosphate. Acetyl-CoA + alpha-D-Glucosamine 1-phosphate <=> CoA + N-Acetyl-alpha-D-glucosamine 1-phosphate (R05332, EC 2.3.1.157). Catalysed by bifunctional UDP-N-acetylglucosamine pyrophosphorylase / glucosamine-1-phosphate N-acetyltransferase: glmU (FOB45_25360).
Step 4: N-Acetyl-alpha-D-glucosamine 1-phosphate => UDP-N-acetyl-alpha-D-glucosamine. UTP + N-Acetyl-alpha-D-glucosamine 1-phosphate <=> Diphosphate + UDP-N-acetyl-alpha-D-glucosamine (R00416, EC 2.7.7.23). Catalysed by bifunctional UDP-N-acetylglucosamine pyrophosphorylase / glucosamine-1-phosphate N-acetyltransferase: glmU.
Step 5: UDP-N-acetyl-alpha-D-glucosamine => UDP-N-acetyl-3-(1-carboxyvinyl)-D-glucosamine. Phosphoenolpyruvate + UDP-N-acetyl-alpha-D-glucosamine <=> UDP-N-acetyl-3-(1-carboxyvinyl)-D-glucosamine + Orthophosphate (R00660, EC 2.5.1.7). Catalysed by UDP-N-acetylglucosamine 1-carboxyvinyltransferase: murA (FOB45_20515).
Step 6: UDP-N-acetyl-3-(1-carboxyvinyl)-D-glucosamine => UDP-N-acetylmuramate. UDP-N-acetylmuramate + NAD+ <=> UDP-N-acetyl-3-(1-carboxyvinyl)-D-glucosamine + NADH + H+ (R03191, EC 1.3.1.98). Catalysed by UDP-N-acetylmuramate dehydrogenase: murB (FOB45_18385). Alternatively: UDP-N-acetylmuramate + NADP+ <=> UDP-N-acetyl-3-(1-carboxyvinyl)-D-glucosamine + NADPH + H+ (R03192, EC 1.3.1.98). Catalysed by UDP-N-acetylmuramate dehydrogenase: murB.

[UDP-MurNAc biosynthesis, anhMurNAc => UDP-MurNAc (module M00996, complete in this genome)]
Step 1: 1,6-Anhydro-N-acetyl-beta-muramate => N-Acetylmuramic acid 6-phosphate. ATP + 1,6-Anhydro-N-acetyl-beta-muramate + H2O <=> ADP + N-Acetylmuramic acid 6-phosphate (R12755, EC 2.7.1.170). Catalysed by anhydro-N-acetylmuramic acid kinase: FOB45_07260.
Step 2: N-Acetylmuramic acid 6-phosphate => N-Acetylmuramate. N-Acetylmuramic acid 6-phosphate + H2O <=> N-Acetylmuramate + Orthophosphate (R11785, EC 3.1.3.105). Catalysed by N-acetyl-D-muramate 6-phosphate phosphatase: mupP (FOB45_17740).
Step 3: N-Acetylmuramate => N-Acetylmuramic acid alpha-1-phosphate. N-Acetylmuramate + ATP <=> N-Acetylmuramic acid alpha-1-phosphate + ADP (R11024, EC 2.7.1.221). Catalysed by N-acetylmuramate 1-kinase: FOB45_07165.
Step 4: N-Acetylmuramic acid alpha-1-phosphate => UDP-N-acetylmuramate. N-Acetylmuramic acid alpha-1-phosphate + UTP <=> UDP-N-acetylmuramate + Diphosphate (R11025, EC 2.7.7.99). Catalysed by N-acetyl-alpha-D-muramate 1-phosphate uridylyltransferase: FOB45_07170.

[UDP-Glc biosynthesis, Glc => UDP-Glc (module M00549, complete in this genome)]
Step 1: alpha-D-Glucose => alpha-D-Glucose 6-phosphate. ATP + alpha-D-Glucose <=> ADP + alpha-D-Glucose 6-phosphate (R01786, EC 2.7.1.2). Catalysed by glucokinase: FOB45_14720.
Step 2: alpha-D-Glucose 6-phosphate <=> D-Glucose 1-phosphate. D-Glucose 1-phosphate <=> alpha-D-Glucose 6-phosphate (R00959, EC 5.4.2.2). Catalysed by phosphoglucomutase: FOB45_06355; phosphomannomutase / phosphoglucomutase: FOB45_24710.
Step 3: D-Glucose 1-phosphate <=> UDP-glucose. UTP + D-Glucose 1-phosphate <=> Diphosphate + UDP-glucose (R00289, EC 2.7.7.9). Catalysed by UTP--glucose-1-phosphate uridylyltransferase: galU (FOB45_16550).

[GDP-Man biosynthesis, Fru-6P => GDP-Man (module M01000, complete in this genome)]
Step 1: D-Fructose 6-phosphate <=> D-Mannose 6-phosphate. D-Mannose 6-phosphate <=> D-Fructose 6-phosphate (R00772, EC 5.3.1.8). Catalysed by mannose-6-phosphate isomerase: FOB45_22285; mannose-1-phosphate guanylyltransferase / mannose-6-phosphate isomerase: FOB45_10130.
Step 2: D-Mannose 6-phosphate <=> D-Mannose 1-phosphate (R01818, EC 5.4.2.8). Catalysed by phosphomannomutase / phosphoglucomutase: FOB45_24710.
Step 3: D-Mannose 1-phosphate <=> GDP-mannose. GTP + D-Mannose 1-phosphate <=> Diphosphate + GDP-mannose (R00885, EC 2.7.7.13). Catalysed by mannose-1-phosphate guanylyltransferase / mannose-6-phosphate isomerase: FOB45_10130.

[UDP-Galf biosynthesis, UDP-Glc => UDP-Galf (module M01004, complete in this genome)]
Step 1: UDP-glucose <=> UDP-alpha-D-galactose (R00291, EC 5.1.3.2). Catalysed by UDP-glucose 4-epimerase: galE (FOB45_14825), FOB45_24550.
Step 2: UDP-alpha-D-galactose <=> UDP-alpha-D-galactofuranose (R00505, EC 5.4.99.9). Catalysed by UDP-galactopyranose mutase: glf (FOB45_14835).

[Further reactions]
- N-Acetyl-D-glucosamine => N-Acetyl-alpha-D-glucosamine 1-phosphate. N-Acetyl-D-glucosamine + ATP <=> N-Acetyl-alpha-D-glucosamine 1-phosphate + ADP (R08968, EC 2.7.1.162, 2.7.1.-). Catalysed by N-acetylmuramate 1-kinase: FOB45_07165.
- Chitobiose => N-Acetyl-D-glucosamine. Chitobiose + H2O <=> 2 N-Acetyl-D-glucosamine (R00022, EC 3.2.1.52). Catalysed by beta-N-acetylhexosaminidase: nagZ (FOB45_18480).
- alpha-D-Glucose 6-phosphate <=> beta-D-Fructose 6-phosphate (R02740, EC 5.3.1.9). Catalysed by glucose-6-phosphate isomerase: FOB45_22885; transaldolase / glucose-6-phosphate isomerase: FOB45_08725.
- alpha-D-Glucose 6-phosphate <=> D-Fructose 6-phosphate (R13199, EC 5.3.1.9). Catalysed by glucose-6-phosphate isomerase: FOB45_22885; transaldolase / glucose-6-phosphate isomerase: FOB45_08725.
- D-Glucose 1-phosphate => dTDP-glucose. dTTP + D-Glucose 1-phosphate <=> Diphosphate + dTDP-glucose (R02328, EC 2.7.7.24). Catalysed by glucose-1-phosphate thymidylyltransferase: rfbA (FOB45_17410).
- UDP-L-arabinose <=> UDP-L-arabinofuranose (R09009, EC 5.4.99.9). Catalysed by UDP-galactopyranose mutase: glf.
- D-Fructose => D-Fructose 6-phosphate. ATP + D-Fructose <=> ADP + D-Fructose 6-phosphate (R00760, EC 2.7.1.4). Catalysed by fructokinase: FOB45_14755.

[Compounds on the reference map, across all species]
UDP-glucose; D-Glucose; UDP-N-acetyl-alpha-D-glucosamine; UDP-alpha-D-galactose; D-Fructose 6-phosphate; D-Fructose; GDP-mannose; D-Glucose 1-phosphate; N-Acetyl-D-glucosamine; D-Mannose; UDP-glucuronate; D-Xylose; UDP-D-xylose; D-Glucuronate; UDP-N-acetyl-D-galactosamine; D-Arabinose; L-Arabinose; alpha-D-Glucose; D-Mannose 6-phosphate; GDP-L-fucose; D-Glucosamine; D-Galacturonate; D-Glucosamine 6-phosphate; N-Acetyl-D-glucosamine 6-phosphate; GDP-glucose; alpha-D-Galactose 1-phosphate; Chitin; ADP-glucose; CDP-glucose; UDP-D-galacturonate; D-Mannose 1-phosphate; N-Acetyl-D-mannosamine; alpha-D-Glucose 6-phosphate; Pectin; Chitosan; dTDP-glucose; UDP-L-arabinose; GDP-D-mannuronate; alpha-D-Galactose; L-Fucose; UDP-N-acetylmuramate; N-Acetyl-D-galactosamine; UDP-N-acetyl-D-mannosamine; UDP-apiose; Chitobiose; D-Galactosamine; GDP-L-galactose; 1,4-beta-D-Xylan; Arabinan; N-Acetylmuramate; L-Fucose 1-phosphate; UDP-alpha-D-galactofuranose; alpha-D-Xylose 1-phosphate; beta-L-Arabinose 1-phosphate; 1-Phospho-alpha-D-galacturonate; N-Acetyl-D-mannosamine 6-phosphate; N-Acetyl-alpha-D-glucosamine 1-phosphate; UDP-N-acetyl-3-(1-carboxyvinyl)-D-glucosamine; D-Glucuronate 1-phosphate; D-Glucosaminide; alpha-D-Glucosamine 1-phosphate; N-Acetyl-D-galactosamine 6-phosphate; D-Galactosamine 6-phosphate; UDP-6-sulfoquinovose; GDP-L-gulose; alpha-D-Arabinopyranose 1-phosphate; N-Acetylmuramic acid 6-phosphate; GDP-D-arabinopyranose; N-Acetyl-alpha-D-galactosamine 1-phosphate; UDP-L-arabinofuranose; 1,6-Anhydro-N-acetyl-beta-muramate; N-Acetylmuramic acid alpha-1-phosphate; alpha-D-Galactosamine 1-phosphate

[Modules complete in this genome]
- UDP-Glc biosynthesis, Glc => UDP-Glc (M00549)
- UDP-GlcNAc biosynthesis, prokaryotes, Fru-6P => UDP-GlcNAc (M00909)
- UDP-MurNAc biosynthesis, Fru-6P => UDP-MurNAc (M00995)
- UDP-MurNAc biosynthesis, anhMurNAc => UDP-MurNAc (M00996)
- UDP-Galf biosynthesis, UDP-Glc => UDP-Galf (M01004)
- GDP-Man biosynthesis, Fru-6P => GDP-Man (M01000)

[Related pathways]
- Glycolysis / Gluconeogenesis; Pentose and glucuronate interconversions; Fructose and mannose metabolism; Galactose metabolism; Ascorbate and aldarate metabolism; Starch and sucrose metabolism; Streptomycin biosynthesis; Polyketide sugar unit biosynthesis; Acarbose and validamycin biosynthesis; Lipopolysaccharide biosynthesis; Biosynthesis of various nucleotide sugars; Peptidoglycan biosynthesis
